# Cellular respiration > pyruvate oxidation > mitochondrial pyruvate dehydrogenase complex > regulation > pyruvate dehydrogenase kinase

Organism: Allium sativum
Source: MapMan bin assignment (PLAZA 5.0)

Genes assigned to this bin (9):
- Asa6G07061
- Asa7G05277
- Asa0G03934
- Asa8G03385
- Asa8G03393
- Asa6G02217
- Asa7G05281
- Asa1G03957
- Asa4G05509

Identifier: 2.2.1.4.1
Parent bin: Cellular respiration > pyruvate oxidation > mitochondrial pyruvate dehydrogenase complex > regulation
